Xanthomonas oryzae pv. oryzicola GD06
=====================================

Carbohydrate-active enzymes of this genome, by CAZy family (locus or protein name [GenBank protein]).
Taxonomy ID: 129394
Lineage: cellular organisms; Bacteria; Pseudomonadati; Pseudomonadota; Gammaproteobacteria; Lysobacterales; Lysobacteraceae; Xanthomonas; Xanthomonas oryzae
Glycoside Hydrolases (GH) in 67 proteins; GlycosylTransferases (GT) in 38 proteins; Polysaccharide Lyases (PL) in 2 proteins; Carbohydrate Esterases (CE) in 5 proteins; Carbohydrate-Binding Modules (CBM) in 10 proteins

GH2 (2): V1208_06080 [WVN07582.1]; V1208_17835 (GalA) [WVN06083.1]
GH3 (6): V1208_07135 [WVN08400.1]; V1208_11300 [WVN05069.1]; V1208_06480 (NagZ) [WVN07641.1]; V1208_20910 [WVN06523.1]; V1208_18685 [WVN06196.1]; V1208_06075 [WVN07581.1]
GH5 (4): V1208_11275 [WVN05066.1]; V1208_00105 [WVN06685.1]; V1208_00090 [WVN06684.1]; V1208_00095 [WVN08587.1]
GH5+CBM63 (1): V1208_18305 [WVN08538.1]
GH10 (1): V1208_21415 [WVN06597.1]
GH13 (4): V1208_00960 (TreS) [WVN06800.1]; V1208_03610 [WVN07211.1]; V1208_20680 (TreY) [WVN06486.1]; V1208_00955 [WVN06799.1]
GH15 (2): V1208_01860 [WVN06942.1]; V1208_04900 [WVN07394.1]
GH18 (1): V1208_06090 [WVN07584.1]
GH19 (1): V1208_15085 [WVN05665.1]
GH20 (1): V1208_06085 [WVN07583.1]
GH23 (4): V1208_07460 [WVN07787.1]; V1208_03285 [WVN07155.1]; V1208_11960 [WVN05183.1]; V1208_16010 [WVN05805.1]
GH28 (1): V1208_11520 [WVN05105.1]
GH29 (2): V1208_06095 [WVN07585.1]; V1208_06340 [WVN07620.1]
GH33 (1): V1208_06000 [WVN07568.1]
GH35 (1): V1208_06020 [WVN07571.1]
GH37 (1): V1208_18250 (TreA) [WVN06145.1]
GH43 (2): V1208_21385 [WVN06593.1]; V1208_12465 [WVN05265.1]
GH43+CBM91 (1): V1208_20915 [WVN06524.1]
GH51 (1): V1208_05185 [WVN07440.1]
GH67 (1): V1208_20930 [WVN06527.1]
GH73 (1): V1208_10350 [WVN08233.1]
GH77 (1): V1208_20685 (MalQ) [WVN08569.1]
GH84 (1): V1208_19970 [WVN06391.1]
GH89 (1): V1208_17830 [WVN06082.1]
GH92 (1): V1208_06030 [WVN07572.1]
GH94 (1): V1208_01460 [WVN08315.1]
GH95 (1): V1208_11385 [WVN05084.1]
GH103 (3): V1208_17990 (MltB) [WVN06104.1]; V1208_00845 [WVN06787.1]; V1208_01990 [WVN06958.1]
GH104 (1): V1208_08455 (fragment) [WVN08419.1]
GH113 (1): V1208_03480 [WVN07190.1]
GH115 (1): V1208_01465 [WVN06885.1]
GH121 (1): V1208_12470 [WVN05266.1]
GH125 (1): V1208_06035 [WVN07573.1]
GH144 (1): V1208_08730 [WVN07993.1]
GH146 (1): V1208_12445 [WVN05262.1]
GH158 (1): V1208_17335 [WVN08525.1]
GH186 (1): V1208_21755 [WVN06648.1]
GHnc (4): V1208_20755 [WVN06498.1]; V1208_11845 [WVN05163.1]; V1208_15820 (MltG) [WVN05773.1]; V1208_17985 [WVN06103.1]
GT2 (10): V1208_02500 [WVN07023.1]; V1208_03465 [WVN07189.1]; V1208_18180 (MdoH) [WVN06138.1]; V1208_08165 [WVN07898.1]; V1208_19830 [WVN06374.1]; V1208_03455 [WVN07187.1]; V1208_19375 [WVN06297.1]; V1208_06230 [WVN07608.1]; V1208_01830 [WVN06937.1]; V1208_17790 (PgaC) [WVN06075.1]
GT2+GT2 (1): V1208_10465 [WVN08441.1]
GT2+GTnc (1): V1208_05695 [WVN07520.1]
GT4 (5): V1208_08195 [WVN07904.1]; V1208_03745 [WVN07230.1]; V1208_16140 [WVN05818.1]; V1208_12670 (GumH) [WVN05298.1]; V1208_08200 [WVN07905.1]
GT5 (1): V1208_20700 (GlgA) [WVN06489.1]
GT9 (1): V1208_15970 [WVN05799.1]
GT19 (1): V1208_06920 (LpxB) [WVN07706.1]
GT20 (1): V1208_04895 (OtsA) [WVN07393.1]
GT25 (1): V1208_01255 [WVN06850.1]
GT26 (1): V1208_12645 [WVN05293.1]
GT30 (1): V1208_03760 (WaaA) [WVN07233.1]
GT32 (1): V1208_12365 [WVN08458.1]
GT41 (1): V1208_16675 [WVN05906.1]
GT51 (3): V1208_04185 [WVN07298.1]; V1208_05700 (MrcB) [WVN07521.1]; V1208_06225 (MtgA) [WVN07607.1]
GT70 (1): V1208_12655 [WVN05295.1]
GT94 (1): V1208_12665 [WVN05297.1]
GT119 (2): V1208_17420 (FtsW) [WVN06021.1]; V1208_18005 (RodA) [WVN06106.1]
GT121 (2): V1208_03750 [WVN07231.1]; V1208_19380 [WVN06298.1]
GTnc (2): V1208_17660 [WVN06061.1]; V1208_03420 [WVN07181.1]
PL1 (1): V1208_03280 [WVN07154.1]
PL4 (1): V1208_03530 [WVN07198.1]
CE4 (1): V1208_21645 (PuuE) [WVN06631.1]
CE4+GH153 (1): V1208_17785 (PgaB) [WVN06074.1]
CE9 (1): V1208_17800 (NagA) [WVN06077.1]
CE11 (1): V1208_17380 (LpxC) [WVN06015.1]
CE20 (1): V1208_20925 [WVN06526.1]
CBM32 (1): V1208_08750 [WVN07997.1]
CBM48+GH13 (5): V1208_20670 (GlgX) [WVN06484.1]; V1208_04715 (GlgX) [WVN08365.1]; V1208_20690 (TreZ) [WVN06487.1]; V1208_00965 (GlgB) [WVN06801.1]; V1208_20695 [WVN06488.1]
CBM50 (2): V1208_08355 [WVN07931.1]; V1208_19405 [WVN06303.1]